Xylan degradation in Halopiger xanaduensis SH-6

Class: Glycan degradation. Proteins placed by automatic annotation (unreviewed entries).

Other members. Genes: Halxa_3778 (F8DB45)
